KBase model GCF_001281385.1: Arginine and proline metabolism
Organism: Candidatus Pseudothioglobus singularis PS1
18 reactions and 17 genes.
The model file names no subsystems; reactions are grouped by the subsystem or pathway that their identifiers have in BiGG, VMH, KEGG or MetaCyc, so a group may be only a fragment of its pathway.

1. Proline dehydrogenase, EC 1.5.99.8
   FAD + L-Proline ⇌ FADH2 + 1-Pyrroline-5-carboxylate  (cytosol)
   Genes: W908_RS01510

2. L-Proline:NADP+ 5-oxidoreductase, EC 1.5.1.2
   NADP + L-Proline ⇌ NADPH + 2 H+ + 1-Pyrroline-5-carboxylate  (cytosol)
   Genes: W908_RS00800
   KEGG R01251

3. L-Proline:NAD+ 5-oxidoreductase, EC 1.5.1.2
   NAD + L-Proline ⇌ NADH + 2 H+ + 1-Pyrroline-5-carboxylate  (cytosol)
   Genes: W908_RS00800
   KEGG R01248

4. N2-Acetyl-L-ornithine:2-oxoglutarate aminotransferase, EC 2.6.1.11
   2-Oxoglutarate + N-Acetylornithine ⇌ L-Glutamate + 2-Acetamido-5-oxopentanoate  (cytosol)
   Genes: W908_RS03580
   KEGG R02283

5. ATP:L-glutamate 5-phosphotransferase, EC 2.7.2.11
   ATP + L-Glutamate ⇌ ADP + L-Glutamyl 5-phosphate  (cytosol)
   Genes: W908_RS03030
   KEGG R00239

6. L-glutamate-5-semialdehyde:NADP+ 5-oxidoreductase (phosphorylating), EC 1.2.1.41
   NADPH + H+ + L-Glutamyl 5-phosphate → NADP + Phosphate + L-Glutamate5-semialdehyde  (cytosol)
   Genes: W908_RS01150
   KEGG R03313

7. L-glutamate 5-semialdehyde dehydratase (spontaneous)
   L-Glutamate5-semialdehyde → H2O + H+ + 1-Pyrroline-5-carboxylate  (cytosol)
   KEGG R03314

8. L-Glutamate 5-semialdehyde:NAD+ oxidoreductase, EC 1.2.1.88, 1.5.1.12
   H2O + NAD + L-Glutamate5-semialdehyde → NADH + L-Glutamate + 2 H+  (cytosol)
   Genes: W908_RS01510
   KEGG R00245

9. Acetyl-CoA:L-glutamate N-acetyltransferase, EC 2.3.1.1
   Acetyl-CoA + L-Glutamate → CoA + H+ + N-Acetyl-L-glutamate  (cytosol)
   Genes: W908_RS06080
   KEGG R00259

10. N2-Acetyl-L-ornithine:L-glutamate N-acetyltransferase, EC 2.3.1.35
   L-Glutamate + N-Acetylornithine ⇌ Ornithine + N-Acetyl-L-glutamate  (cytosol)
   Genes: W908_RS06080
   KEGG R02282

11. Carbamoyl-phosphate:L-ornithine carbamoyltransferase, EC 2.1.3.3
   Ornithine + Carbamoylphosphate → Phosphate + H+ + Citrulline  (cytosol)
   Genes: W908_RS03575
   KEGG R01398

12. L-ornithine carboxy-lyase (putrescine-forming), EC 4.1.1.17
   Ornithine + H+ → CO2 + Putrescine  (cytosol)
   KEGG R00670

13. ATP:N-acetyl-L-glutamate 5-phosphotransferase, EC 2.7.2.8
   ATP + N-Acetyl-L-glutamate ⇌ ADP + n-acetylglutamyl-phosphate  (cytosol)
   Genes: W908_RS01770
   KEGG R02649

14. N-acetyl-L-glutamate-5-semialdehyde:NADP+ 5-oxidoreductase (phosphrylating), EC 1.2.1.38
   NADPH + H+ + n-acetylglutamyl-phosphate → NADP + Phosphate + 2-Acetamido-5-oxopentanoate  (cytosol)
   Genes: W908_RS00185
   KEGG R03443

15. trans-4-Hydroxy-L-proline:(acceptor) oxidoreductase, EC 1.5.-.-
   FAD + trans-4-Hydroxy-L-proline ⇌ FADH2 + 3-Hydroxy-L-1-pyrroline-5-carboxylate  (cytosol)
   Genes: W908_RS01510
   KEGG R03295

16. Agmatine amidinohydrolase, EC 3.5.3.11
   H2O + Agmatine → Urea + Putrescine  (cytosol)
   Genes: W908_RS00920 and W908_RS00910 and W908_RS02495
   KEGG R01157

17. 4-Aminobutyraldehyde:NAD+ oxidoreductase, EC 1.2.1.3
   H2O + NADP + 4-Aminobutanal → NADPH + 2 H+ + GABA  (cytosol)
   Genes: W908_RS05325 and W908_RS00500 and W908_RS03345 and W908_RS00215
   KEGG R01986

18. 4-aminobutanal:NAD+ 1-oxidoreductase, EC 1.2.1.-, 1.2.1.19, 1.2.1.3
   H2O + NAD + 4-Aminobutanal → NADH + 2 H+ + GABA  (cytosol)
   Genes: (W908_RS05325 and W908_RS00500 and W908_RS03345 and W908_RS00215) or W908_RS03650
   KEGG R02549

Genes: W908_RS03030, W908_RS06080, W908_RS01510, W908_RS03580, W908_RS01770, W908_RS00800, W908_RS00920, W908_RS00910, W908_RS02495, W908_RS05325, W908_RS00500, W908_RS03345, W908_RS00215, W908_RS03650, W908_RS01150, W908_RS00185, W908_RS03575